Pyrimidine metabolism - Francisella tularensis subsp. novicida U112
KEGG pathway ftn00240
Organism: Francisella tularensis subsp. novicida U112 (Prokaryotes > Bacteria > other Gammaproteobacteria > Francisella)
Derived from the reference map by orthology, which does not show that the pathway is active here.
Class: Metabolism > Nucleotide metabolism

Pyrimidine deoxyribonucleotide biosynthesis, UDP => dTTP (module M00938, complete in this genome):
1. UDP => dUDP. dUDP + Thioredoxin disulfide + H2O <=> Thioredoxin + UDP (R02018, EC 1.17.4.1). Catalysed by ribonucleoside-diphosphate reductase alpha chain: nrdA (FTN_0981); ribonucleoside-diphosphate reductase beta chain: FTN_0983.
2. dUDP <=> dUTP. ATP + dUDP <=> ADP + dUTP (R02331, EC 2.7.4.6). Catalysed by nucleoside-diphosphate kinase: ndk (FTN_0271).
3. dUTP => dUMP. dUTP + H2O <=> dUMP + Diphosphate (R02100, EC 3.6.1.23). Catalysed by dUTP diphosphatase: dut (FTN_0233).
4. dUMP => dTMP. dUMP + 5,10-Methylenetetrahydrofolate <=> Dihydrofolate + dTMP (R02101, EC 2.1.1.45). Catalysed by thymidylate synthase: thyA (FTN_1248).
5. dTMP => dTDP. ATP + dTMP <=> ADP + dTDP (R02094, EC 2.7.4.9). Catalysed by dTMP kinase: tmk (FTN_1598).
6. dTDP <=> dTTP. ATP + dTDP <=> ADP + dTTP (R02093, EC 2.7.4.6). Catalysed by nucleoside-diphosphate kinase: ndk.

Pyrimidine ribonucleotide biosynthesis, UMP => UDP/UTP,CDP/CTP (module M00052, complete in this genome):
1. UMP <=> UDP. ATP + UMP <=> ADP + UDP (R00158, EC 2.7.4.22). Catalysed by uridylate kinase: pyrH (FTN_0229).
2. UDP <=> UTP. ATP + UDP <=> ADP + UTP (R00156, EC 2.7.4.6). Catalysed by nucleoside-diphosphate kinase: ndk.
3. UTP => CTP. ATP + UTP + Ammonia <=> ADP + Orthophosphate + CTP (R00571, EC 6.3.4.2). Catalysed by CTP synthase: pyrG (FTN_0270). Alternatively: ATP + UTP + L-Glutamine + H2O <=> ADP + Orthophosphate + CTP + L-Glutamate (R00573, EC 6.3.4.2). Catalysed by CTP synthase: pyrG.
4. CTP <=> CDP. ATP + CDP <=> ADP + CTP (R00570, EC 2.7.4.6). Catalysed by nucleoside-diphosphate kinase: ndk.

Deoxyribonucleotide biosynthesis, ADP/GDP/CDP/UDP => dATP/dGTP/dCTP/dUTP (module M00053, complete in this genome):
1. ADP => dADP. dADP + Thioredoxin disulfide + H2O <=> Thioredoxin + ADP (R02017, EC 1.17.4.1). Catalysed by ribonucleoside-diphosphate reductase alpha chain: nrdA; ribonucleoside-diphosphate reductase beta chain: FTN_0983.
2. dADP => dATP. ATP + dADP <=> ADP + dATP (R01137, EC 2.7.4.6). Catalysed by nucleoside-diphosphate kinase: ndk.
3. New starting compound: GDP => dGDP. dGDP + Thioredoxin disulfide + H2O <=> GDP + Thioredoxin (R02019, EC 1.17.4.1). Catalysed by ribonucleoside-diphosphate reductase alpha chain: nrdA; ribonucleoside-diphosphate reductase beta chain: FTN_0983.
4. dGDP => dGTP. ATP + dGDP <=> ADP + dGTP (R01857, EC 2.7.4.6). Catalysed by nucleoside-diphosphate kinase: ndk.
5. New starting compound: CDP => dCDP. dCDP + Thioredoxin disulfide + H2O <=> Thioredoxin + CDP (R02024, EC 1.17.4.1). Catalysed by ribonucleoside-diphosphate reductase alpha chain: nrdA; ribonucleoside-diphosphate reductase beta chain: FTN_0983.
6. dCDP <=> dCTP. ATP + dCDP <=> ADP + dCTP (R02326, EC 2.7.4.6). Catalysed by nucleoside-diphosphate kinase: ndk.
7. New starting compound: UDP => dUDP. Reaction R02018 (nrdA, FTN_0983), as in step 1 of module M00938.
8. dUDP <=> dUTP. Reaction R02331 (ndk), as in step 2 of module M00938.

De novo pyrimidine biosynthesis, glutamine (+ PRPP) => UMP (module M00051, partly present):
1. L-Glutamine => Carbamoyl phosphate. 2 ATP + L-Glutamine + HCO3- + H2O <=> 2 ADP + Orthophosphate + L-Glutamate + Carbamoyl phosphate (R00575, EC 6.3.5.5). Catalysed by carbamoyl-phosphate synthase large subunit: carB (FTN_0020); carbamoyl-phosphate synthase small subunit: carA (FTN_0021).
2. Carbamoyl phosphate => N-Carbamoyl-L-aspartate. Carbamoyl phosphate + L-Aspartate <=> Orthophosphate + N-Carbamoyl-L-aspartate (R01397, EC 2.1.3.2). Catalysed by aspartate carbamoyltransferase catalytic subunit: pyrB (FTN_0019).
3. N-Carbamoyl-L-aspartate <=> (S)-Dihydroorotate. (S)-Dihydroorotate + H2O <=> N-Carbamoyl-L-aspartate (R01993, EC 3.5.2.3). Catalysed by dihydroorotase: pyrC (FTN_0024).
4. (S)-Dihydroorotate <=> Orotate. (S)-Dihydroorotate + Quinone <=> Orotate + Hydroquinone (R01868, EC 1.3.5.2). Catalysed by dihydroorotate dehydrogenase: pyrD (FTN_0036).
5. Orotate + 5-Phospho-alpha-D-ribose 1-diphosphate <=> Orotidine 5'-phosphate. Orotidine 5'-phosphate + Diphosphate <=> Orotate + 5-Phospho-alpha-D-ribose 1-diphosphate (R01870, EC 2.4.2.10). Catalysed by orotate phosphoribosyltransferase: pyrE (FTN_0529).
6. Orotidine 5'-phosphate => UMP. Orotidine 5'-phosphate <=> UMP + CO2 (R00965, EC 4.1.1.23). Catalysed by orotidine-5'-phosphate decarboxylase: pyrF (FTN_0035).

Further reactions:
- Uracil => UMP. UMP + Diphosphate <=> Uracil + 5-Phospho-alpha-D-ribose 1-diphosphate (R00966, EC 2.4.2.9). Catalysed by uracil phosphoribosyltransferase: upp (FTN_0628).
- Uridine => UMP. ATP + Uridine <=> ADP + UMP (R00964, EC 2.7.1.48). Catalysed by uridine kinase: udk (FTN_0612).
- Uridine => UMP. UTP + Uridine <=> UDP + UMP (R00967). Catalysed by uridine kinase: udk.
- Uridine => UMP. GTP + Uridine <=> GDP + UMP (R00968, EC 2.7.1.48). Catalysed by uridine kinase: udk.
- Uridine => UMP. ITP + Uridine <=> IDP + UMP (R00970). Catalysed by uridine kinase: udk.
- Uridine <=> Uracil. Uridine + Orthophosphate <=> Uracil + alpha-D-Ribose 1-phosphate (R01876, EC 2.4.2.3). Catalysed by uridine phosphorylase: udp (FTN_0652).
- Uridine => UMP. dGTP + Uridine <=> dGDP + UMP (R01880). Catalysed by uridine kinase: udk.
- Uridine => UMP. dTTP + Uridine <=> dTDP + UMP (R02097). Catalysed by uridine kinase: udk.
- Uridine => UMP. dCTP + Uridine <=> dCDP + UMP (R02327). Catalysed by uridine kinase: udk.
- Uridine => UMP. dUTP + Uridine <=> dUDP + UMP (R02332). Catalysed by uridine kinase: udk.
- dUMP => dUDP. ATP + dUMP <=> ADP + dUDP (R02098, EC 2.7.4.9). Catalysed by dTMP kinase: tmk.
- Deoxyuridine => dUMP. ATP + Deoxyuridine <=> ADP + dUMP (R02099, EC 2.7.1.21). Catalysed by thymidine kinase: tdk (FTN_1060).
- Deoxyuridine <=> Uracil. Deoxyuridine + Orthophosphate <=> Uracil + 2-Deoxy-D-ribose 1-phosphate (R02484, EC 2.4.2.3). Catalysed by uridine phosphorylase: udp.
- Thymidine => dTMP. ATP + Thymidine <=> ADP + dTMP (R01567, EC 2.7.1.21). Catalysed by thymidine kinase: tdk.
- Cytidine => CMP. ATP + Cytidine <=> ADP + CMP (R00513, EC 2.7.1.48). Catalysed by uridine kinase: udk.
- Cytidine => CMP. UTP + Cytidine <=> UDP + CMP (R00516). Catalysed by uridine kinase: udk.
- CMP <=> CDP. ATP + CMP <=> ADP + CDP (R00512, EC 2.7.4.25). Catalysed by CMP/dCMP kinase: cmk (FTN_0956).
- dCMP <=> dCDP. ATP + dCMP <=> ADP + dCDP (R01665, EC 2.7.4.25). Catalysed by CMP/dCMP kinase: cmk.
- 2'-Deoxy-5-hydroxymethylcytidine-5'-diphosphate => 2'-Deoxy-5-hydroxymethylcytidine-5'-triphosphate. 2'-Deoxy-5-hydroxymethylcytidine-5'-diphosphate + ATP <=> 2'-Deoxy-5-hydroxymethylcytidine-5'-triphosphate + ADP (R00139, EC 2.7.4.6). Catalysed by nucleoside-diphosphate kinase: ndk.
- Deoxycytidine => Deoxyuridine. Deoxycytidine + H2O <=> Deoxyuridine + Ammonia (R02485, EC 3.5.4.5). Catalysed by cytidine deaminase: cdd (FTN_0651).
- dCTP => dUTP. dCTP + H2O <=> dUTP + Ammonia (R02325, EC 3.5.4.13). Catalysed by dCTP deaminase: dcd (FTN_0873).
- Cytidine => CMP. GTP + Cytidine <=> GDP + CMP (R00517, EC 2.7.1.48). Catalysed by uridine kinase: udk.
- Cytidine => CMP. dATP + Cytidine <=> dADP + CMP (R01548). Catalysed by uridine kinase: udk.
- Cytidine => Uridine. Cytidine + H2O <=> Uridine + Ammonia (R01878, EC 3.5.4.5). Catalysed by cytidine deaminase: cdd.
- Cytidine => CMP. dGTP + Cytidine <=> dGDP + CMP (R02091). Catalysed by uridine kinase: udk.
- Cytidine => CMP. dCTP + Cytidine <=> dCDP + CMP (R02371). Catalysed by uridine kinase: udk.
- Cytidine => CMP. dUTP + Cytidine <=> dUDP + CMP (R02372). Catalysed by uridine kinase: udk.

Modules complete in this genome:
- Pyrimidine ribonucleotide biosynthesis, UMP => UDP/UTP,CDP/CTP (M00052)
- Deoxyribonucleotide biosynthesis, ADP/GDP/CDP/UDP => dATP/dGTP/dCTP/dUTP (M00053)
- Pyrimidine deoxyribonucleotide biosynthesis, UDP => dTTP (M00938)
